L-histidine degradation into L-glutamate in Pseudomonas laurylsulfativorans

Class: Amino-acid degradation. Proteins placed by automatic annotation (unreviewed entries).

Sub-pathway: N-formimidoyl-L-glutamate from L-histidine
Step 1 of 3: histidine ammonia-lyase (EC 4.3.1.3). Genes: hutH (B0D71_23545, A0A2S3VK77)
  L-histidine = trans-urocanate + NH4(+) [RHEA:21232]
Step 2 of 3: urocanate hydratase (EC 4.2.1.49). Genes: hutU (B0D71_23520, A0A2S3VJB8)
  4-imidazolone-5-propanoate = trans-urocanate + H2O [RHEA:13101]
Step 3 of 3: imidazolonepropionase (EC 3.5.2.7). Genes: hutI (B0D71_23555, A0A2S3VJI5)
  4-imidazolone-5-propanoate + H2O = N-formimidoyl-L-glutamate [RHEA:23660]
